A KEGG organism pathway
Organism: Methylibium petroleiphilum (Prokaryotes > Bacteria > Betaproteobacteria > Methylibium)
Derived from the reference map by orthology, which does not show that the pathway is active here.

Reaction sequence 1:
1) UDP => dUDP. dUDP + Thioredoxin disulfide + H2O <=> Thioredoxin + UDP (R02018, EC 1.17.4.1). Catalysed by ribonucleoside-diphosphate reductase alpha chain: Mpe_B0385, Mpe_A3214; ribonucleoside-diphosphate reductase beta chain: Mpe_A3213.
2) dUDP <=> dUTP. ATP + dUDP <=> ADP + dUTP (R02331, EC 2.7.4.6). Catalysed by nucleoside-diphosphate kinase: Mpe_A2000.
3) dUTP => dUMP. dUTP + H2O <=> dUMP + Diphosphate (R02100, EC 3.6.1.23). Catalysed by dUTP diphosphatase: Mpe_A2570, Mpe_B0284.
4) dUMP => dTMP. dUMP + 5,10-Methylenetetrahydrofolate <=> Dihydrofolate + dTMP (R02101, EC 2.1.1.45). Catalysed by thymidylate synthase: Mpe_B0137, Mpe_A2051.
5) dTMP => dTDP. ATP + dTMP <=> ADP + dTDP (R02094, EC 2.7.4.9). Catalysed by dTMP kinase: Mpe_A1860, Mpe_B0240.
6) dTDP <=> dTTP. ATP + dTDP <=> ADP + dTTP (R02093, EC 2.7.4.6). Catalysed by nucleoside-diphosphate kinase: Mpe_A2000.

Reaction sequence 2:
1) UMP <=> UDP. ATP + UMP <=> ADP + UDP (R00158, EC 2.7.4.22). Catalysed by uridylate kinase: Mpe_A1977.
2) UDP <=> UTP. ATP + UDP <=> ADP + UTP (R00156, EC 2.7.4.6). Catalysed by nucleoside-diphosphate kinase: Mpe_A2000.
3) UTP => CTP. ATP + UTP + Ammonia <=> ADP + Orthophosphate + CTP (R00571, EC 6.3.4.2). Catalysed by CTP synthase: Mpe_B0218, Mpe_A2845. Alternatively: ATP + UTP + L-Glutamine + H2O <=> ADP + Orthophosphate + CTP + L-Glutamate (R00573, EC 6.3.4.2). Catalysed by CTP synthase: Mpe_B0218, Mpe_A2845.
4) CTP <=> CDP. ATP + CDP <=> ADP + CTP (R00570, EC 2.7.4.6). Catalysed by nucleoside-diphosphate kinase: Mpe_A2000.

Reaction sequence 3:
1) ADP => dADP. dADP + Thioredoxin disulfide + H2O <=> Thioredoxin + ADP (R02017, EC 1.17.4.1). Catalysed by ribonucleoside-diphosphate reductase alpha chain: Mpe_B0385, Mpe_A3214; ribonucleoside-diphosphate reductase beta chain: Mpe_A3213.
2) dADP => dATP. ATP + dADP <=> ADP + dATP (R01137, EC 2.7.4.6). Catalysed by nucleoside-diphosphate kinase: Mpe_A2000.
3) New starting compound: GDP => dGDP. dGDP + Thioredoxin disulfide + H2O <=> GDP + Thioredoxin (R02019, EC 1.17.4.1). Catalysed by ribonucleoside-diphosphate reductase alpha chain: Mpe_B0385, Mpe_A3214; ribonucleoside-diphosphate reductase beta chain: Mpe_A3213.
4) dGDP => dGTP. ATP + dGDP <=> ADP + dGTP (R01857, EC 2.7.4.6). Catalysed by nucleoside-diphosphate kinase: Mpe_A2000.
5) New starting compound: CDP => dCDP. dCDP + Thioredoxin disulfide + H2O <=> Thioredoxin + CDP (R02024, EC 1.17.4.1). Catalysed by ribonucleoside-diphosphate reductase alpha chain: Mpe_B0385, Mpe_A3214; ribonucleoside-diphosphate reductase beta chain: Mpe_A3213.
6) dCDP <=> dCTP. ATP + dCDP <=> ADP + dCTP (R02326, EC 2.7.4.6). Catalysed by nucleoside-diphosphate kinase: Mpe_A2000.
7) New starting compound: UDP => dUDP. Reaction R02018 (Mpe_B0385, Mpe_A3214, Mpe_A3213), as in step 1 of reaction sequence 1.
8) dUDP <=> dUTP. Reaction R02331 (Mpe_A2000), as in step 2 of reaction sequence 1.

Reaction sequence 4:
1) L-Glutamine => Carbamoyl phosphate. 2 ATP + L-Glutamine + HCO3- + H2O <=> 2 ADP + Orthophosphate + L-Glutamate + Carbamoyl phosphate (R00575, EC 6.3.5.5). Catalysed by carbamoyl-phosphate synthase large subunit: Mpe_A1262; carbamoyl-phosphate synthase small subunit: Mpe_A1261.
2) Carbamoyl phosphate => N-Carbamoyl-L-aspartate. Carbamoyl phosphate + L-Aspartate <=> Orthophosphate + N-Carbamoyl-L-aspartate (R01397, EC 2.1.3.2). Catalysed by aspartate carbamoyltransferase catalytic subunit: Mpe_A0708.
3) N-Carbamoyl-L-aspartate <=> (S)-Dihydroorotate. (S)-Dihydroorotate + H2O <=> N-Carbamoyl-L-aspartate (R01993, EC 3.5.2.3). Catalysed by dihydroorotase: Mpe_A0448, Mpe_A0709.
4) (S)-Dihydroorotate <=> Orotate. (S)-Dihydroorotate + Quinone <=> Orotate + Hydroquinone (R01868, EC 1.3.5.2). Catalysed by dihydroorotate dehydrogenase: Mpe_A2138.
5) Orotate + 5-Phospho-alpha-D-ribose 1-diphosphate <=> Orotidine 5'-phosphate. Orotidine 5'-phosphate + Diphosphate <=> Orotate + 5-Phospho-alpha-D-ribose 1-diphosphate (R01870, EC 2.4.2.10). Catalysed by orotate phosphoribosyltransferase: Mpe_A0088.
6) Orotidine 5'-phosphate => UMP. Orotidine 5'-phosphate <=> UMP + CO2 (R00965, EC 4.1.1.23). Catalysed by orotidine-5'-phosphate decarboxylase: Mpe_A3625.

Further reactions:
- 3-Ureidopropionate => beta-Alanine. 3-Ureidopropionate + H2O <=> beta-Alanine + CO2 + Ammonia (R00905, EC 3.5.1.6). Catalysed by beta-ureidopropionase / N-carbamoyl-L-amino-acid hydrolase: Mpe_A0776.
- (R)-3-Ureidoisobutyrate => (R)-3-Amino-2-methylpropanoate. (R)-3-Ureidoisobutyrate + H2O <=> (R)-3-Amino-2-methylpropanoate + CO2 + Ammonia (R04666, EC 3.5.1.6). Catalysed by beta-ureidopropionase / N-carbamoyl-L-amino-acid hydrolase: Mpe_A0776.
- Uracil => UMP. UMP + Diphosphate <=> Uracil + 5-Phospho-alpha-D-ribose 1-diphosphate (R00966, EC 2.4.2.9). Catalysed by uracil phosphoribosyltransferase: Mpe_A1818; pyrimidine operon attenuation protein / uracil phosphoribosyltransferase: Mpe_A0707.
- UMP => Uridine. UMP + H2O <=> Uridine + Orthophosphate (R00963, EC 3.1.3.5). Catalysed by 5'-nucleotidase: Mpe_A3141; 5'/3'-nucleotidase: Mpe_A1252.
- dUMP => dUDP. ATP + dUMP <=> ADP + dUDP (R02098, EC 2.7.4.9). Catalysed by dTMP kinase: Mpe_A1860, Mpe_B0240.
- dUMP => Deoxyuridine. dUMP + H2O <=> Deoxyuridine + Orthophosphate (R02102, EC 3.1.3.5). Catalysed by 5'-nucleotidase: Mpe_A3141; 5'/3'-nucleotidase: Mpe_A1252.
- dTMP => Thymidine. dTMP + H2O <=> Thymidine + Orthophosphate (R01569, EC 3.1.3.5). Catalysed by 5'-nucleotidase: Mpe_A3141; 5'/3'-nucleotidase: Mpe_A1252.
- dTTP => dTMP. dTTP + H2O <=> dTMP + Diphosphate (R11323, EC 3.6.1.-). Catalysed by nucleoside triphosphate pyrophosphatase: Mpe_A1343.
- UTP => UMP. UTP + H2O <=> UMP + Diphosphate (R00662, EC 3.6.1.-). Catalysed by nucleoside triphosphate pyrophosphatase: Mpe_A1343; UTP pyrophosphatase: Mpe_A1039.
- CTP => CMP. CTP + H2O <=> CMP + Diphosphate (R00515, EC 3.6.1.-). Catalysed by nucleoside triphosphate pyrophosphatase: Mpe_A1343.
- CMP => Cytidine. CMP + H2O <=> Cytidine + Orthophosphate (R00511, EC 3.1.3.5). Catalysed by 5'-nucleotidase: Mpe_A3141; 5'/3'-nucleotidase: Mpe_A1252.
- dCMP => dUMP. dCMP + H2O <=> dUMP + Ammonia (R01663, EC 3.5.4.12). Catalysed by dCMP deaminase: Mpe_A1200, Mpe_B0197.
- dCMP => Deoxycytidine. dCMP + H2O <=> Deoxycytidine + Orthophosphate (R01664, EC 3.1.3.5). Catalysed by 5'-nucleotidase: Mpe_A3141; 5'/3'-nucleotidase: Mpe_A1252.
- 2'-Deoxy-5-hydroxymethylcytidine-5'-diphosphate => 2'-Deoxy-5-hydroxymethylcytidine-5'-triphosphate. 2'-Deoxy-5-hydroxymethylcytidine-5'-diphosphate + ATP <=> 2'-Deoxy-5-hydroxymethylcytidine-5'-triphosphate + ADP (R00139, EC 2.7.4.6). Catalysed by nucleoside-diphosphate kinase: Mpe_A2000.
- dCTP => dUTP. dCTP + H2O <=> dUTP + Ammonia (R02325, EC 3.5.4.13). Catalysed by dCTP deaminase: Mpe_A1177, Mpe_B0168.
- 3'-UMP => Uridine. 3'-UMP + H2O <=> Uridine + Orthophosphate (R01877, EC 3.1.3.6). Catalysed by 5'/3'-nucleotidase: Mpe_A1252.
- 3'-CMP => Cytidine. 3'-CMP + H2O <=> Cytidine + Orthophosphate (R02370, EC 3.1.3.6). Catalysed by 5'/3'-nucleotidase: Mpe_A1252.

Compounds on the reference map, across all species:
UDP; DNA; RNA; CMP; CTP; L-Glutamine; UTP; Urea; beta-Alanine; UMP; Uracil; CDP; 5-Phospho-alpha-D-ribose 1-diphosphate; Carbamoyl phosphate; Thymine; Thymidine; 3-Oxopropanoate; dCMP; Orotate; Uridine; (S)-Dihydroorotate; dTDP; dTMP; dUMP; Cytosine; Malonate; 5,6-Dihydrouracil; N-Carbamoyl-L-aspartate; dCTP; dTTP; dUTP; Cytidine; Deoxyuridine; 2-Deoxy-D-ribose 1-phosphate; dCDP; Barbiturate; Deoxycytidine; 3',5'-Cyclic CMP; 3-Hydroxypropanoate; Orotidine 5'-phosphate; Pseudouridine 5'-phosphate; (R)-3-Amino-2-methylpropanoate; dUDP; 3'-UMP; Carbamate; Pseudouridine; Methylmalonate; 2',3'-Cyclic CMP; 2',3'-Cyclic UMP; 5-Methylcytosine; 3-Ureidopropionate; 5-Hydroxymethyldeoxycytidylate; 5-Methylbarbiturate; 3'-CMP; P1,P4-Bis(5'-uridyl) tetraphosphate; 2'-Deoxy-5-hydroxymethylcytidine-5'-diphosphate; 2'-Deoxy-5-hydroxymethylcytidine-5'-triphosphate; 3-Oxo-3-ureidopropanoate; (Z)-3-Ureidoacrylate peracid; (Z)-3-Peroxyaminoacrylate; Aminoacrylate; Ureidoacrylate; 3-Oxo-3-ureidoisobutyrate; (R)-5,6-Dihydrothymine; (R)-3-Ureidoisobutyrate; 3',5'-Cyclic UMP

The pathway described above: Pyrimidine metabolism - Methylibium petroleiphilum
KEGG pathway mpt00240
Class: Metabolism > Nucleotide metabolism

Modules complete in this genome:
- Pyrimidine ribonucleotide biosynthesis, UMP => UDP/UTP,CDP/CTP (M00052)
- Deoxyribonucleotide biosynthesis, ADP/GDP/CDP/UDP => dATP/dGTP/dCTP/dUTP (M00053)
- Pyrimidine deoxyribonucleotide biosynthesis, UDP => dTTP (M00938)

Related pathways:
- Pentose phosphate pathway; Arginine biosynthesis; Alanine, aspartate and glutamate metabolism; Valine, leucine and isoleucine degradation; beta-Alanine metabolism
